A KEGG organism pathway
Organism: Pomacea canaliculata (golden apple snail) (Eukaryotes > Animals > other Protostomes > Mollusks)
Projected from a reference pathway through KEGG orthologs, so not all of it need apply to this organism.

[Interactions and regulation (reference wiring, genes placed by orthology)]
Hydroxocobalamin/Cyanocobalamin/Methylcobalamin activates 112574267 [MMACHC] by binding.

[Genes]
112573542: probable lysosomal cobalamin transporter [K14617]
112570121: ATP-binding cassette sub-family [K05678; EC 7.6.2.8]
member: 1-like [K05678; EC 7.6.2.8]
(ALD),: member 2 [EC:7.6.2.4]
112574267: methylmalonic aciduria and homocystinuria type [K14618; EC 1.16.1.6, 2.5.1.151]

This pathway is Cobalamin transport and metabolism - Pomacea canaliculata (golden apple snail).
KEGG pathway pcan04980
Class: Organismal Systems > Digestive system
